# Dioxin degradation - Pseudomonas citronellolis
KEGG pathway pcq00621
Organism: Pseudomonas citronellolis (Prokaryotes > Bacteria > other Gammaproteobacteria > Pseudomonas)
Projected from a reference pathway through KEGG orthologs, so not all of it need apply to this organism.
Class: Metabolism > Xenobiotics biodegradation and metabolism

Dioxins and dioxin-like compounds, including PCDDs, PCDFs and PCBs, are persistent organic pollutants (POPs) that are resistant to environmental degradation. However, POPs can be degraded by certain microorganisms with acquisition of a novel set of enzymes, such as biphenyl degradation by Paraburkholderia xenovorans LB400 involving four novel enzymes encoded in operon-like structures. DDT, another POP, and carbazol are also known to be degraded in similar pathways.

## Reactions
2-Hydroxy-2,4-pentadienoate => 4-Hydroxy-2-oxopentanoate. 2-Hydroxy-2,4-pentadienoate + H2O <=> 4-Hydroxy-2-oxopentanoate (R02601, EC 4.2.1.80). Catalysed by 2-keto-4-pentenoate hydratase: amnF (PcP3B5_23480); 2-oxopent-4-enoate/cis-2-oxohex-4-enoate hydratase: tesE_1 (PcP3B5_25700).
4-Hydroxy-2-oxopentanoate => Pyruvate + Acetaldehyde. Acetaldehyde + Pyruvate <=> 4-Hydroxy-2-oxopentanoate (R00750, EC 4.1.3.39). Catalysed by 4-hydroxy 2-oxovalerate aldolase: mhpE (PcP3B5_23500), dmpG (PcP3B5_25720).
Acetaldehyde => Acetyl-CoA. Acetaldehyde + CoA + NAD+ <=> Acetyl-CoA + NADH + H+ (R00228, EC 1.2.1.10). Catalysed by acetaldehyde dehydrogenase: dmpF_1 (PcP3B5_23490), dmpF_2 (PcP3B5_25710).
2-Hydroxymuconate <=> gamma-Oxalocrotonate (R03966, EC 5.3.2.6). Catalysed by 4-oxalocrotonate tautomerase: PcP3B5_26820, xylH (PcP3B5_37700).
gamma-Oxalocrotonate => 2-Hydroxy-2,4-pentadienoate. gamma-Oxalocrotonate <=> 2-Hydroxy-2,4-pentadienoate + CO2 (R02602, EC 4.1.1.77). Catalysed by 2-oxo-3-hexenedioate decarboxylase: amnE (PcP3B5_23510).

## Compounds on the reference map, across all species
Pyruvate; Acetyl-CoA; Acetaldehyde; Catechol; Anthranilate; Benzoate; 2-Hydroxy-2,4-pentadienoate; Salicylate; 2-Hydroxy-6-oxo-6-phenylhexa-2,4-dienoate; 4-Chlorobenzoate; 2-Hydroxymuconate; Biphenyl-2,3-diol; 4-Chlorophenylacetate; gamma-Oxalocrotonate; 2,2',3-Trihydroxybiphenyl; 4-Hydroxy-2-oxopentanoate; 1,1-Dichloro-2,2-bis(4-chlorophenyl)ethylene; DDT; 4-Chlorobiphenyl; cis-2,3-Dihydro-2,3-dihydroxy-4'-chlorobiphenyl; 2,3-Dihydroxy-4'-chlorobiphenyl; 2-Hydroxy-6-oxo-6-(4'-chlorophenyl)-hexa-2,4-dienoate; Biphenyl; cis-2,3-Dihydro-2,3-dihydroxybiphenyl; 1,1-Dichloro-2-(dihydroxy-4'-chlorophenyl)-2-(4'-chlorophenyl)ethylene; 6-Oxo-2-hydroxy-7-(4'-chlorophenyl)-3,8,8-trichloroocta-2E,4E,7E-trienoate; 2-(4'-Chlorophenyl)-3,3-dichloropropenoate; 2,3,7,8-Tetrachlorodibenzodioxin; Dibenzofuran; 2-Hydroxy-6-oxo-6-(2-hydroxyphenyl)-hexa-2,4-dienoate; Dibenzo-p-dioxin; 2,2',3-Trihydroxydiphenylether; 2-Hydroxy-6-oxo-6-(2-hydroxyphenoxy)-hexa-2,4-dienoate; Carbazole; 2'-Aminobiphenyl-2,3-diol; 2-Hydroxy-6-oxo-(2'-aminophenyl)-hexa-2,4-dienoate; 3,4,3',4'-Tetrachlorobiphenyl; 2-Hydroxy-3-chloropenta-2,4-dienoate; 3,3',4,4',5-Pentachlorobiphenyl; 1,2,3,7,8-Pentachlorodibenzodioxin; 1,2,3,4,7,8-Hexachlorodibenzodioxin; 1,2,3,6,7,8-Hexachlorodibenzodioxin; 1,2,3,7,8,9-Hexachlorodibenzodioxin; 1,2,3,4,6,7,8-Heptachlorodibenzodioxin; 2,3,7,8-Tetrachlorodibenzofuran; 1,2,3,7,8-Pentachlorodibenzofuran; 2,3,4,7,8-Pentachlorodibenzofuran; 1,2,3,4,7,8-Hexachlorodibenzofuran; 1,2,3,7,8,9-Hexachlorodibenzofuran; 1,2,3,6,7,8-Hexachlorodibenzofuran; 2,3,4,6,7,8-Hexachlorodibenzofuran; 1,2,3,4,6,7,8-Heptachlorodibenzofuran; 1,2,3,4,7,8,9-Heptachlorodibenzofuran; 1,2,3,4,6,7,8,9-Octachlorodibenzofuran; 3,4,4',5-Tetrachlorobiphenyl; 3,4,5,3',4',5'-Hexachlorobiphenyl; 2,3,4,3',4'-Pentachlorobiphenyl; 2,3,4,4',5-Pentachlorobiphenyl; 2,3',4,4',5-Pentachlorobiphenyl; 2,3',4,4',5'-Pentachlorobiphenyl; 2,3,3',4,4',5-Hexachlorobiphenyl; 2,3,3',4,4',5'-Hexachlorobiphenyl; 2,3',4,4',5,5'-Hexachlorobiphenyl; 2,3,3',4,4',5,5'-Heptachlorobiphenyl; 1,2,3,4,6,7,8,9-Octachlorodibenzo-p-dioxin; cis-3-[2,2-Dichloro-1-(4-chlorophenyl)vinyl]-6-chlorocyclohexa-3,5-diene-1,2-diol

## Related pathways
Citrate cycle (TCA cycle); Tyrosine metabolism; Benzoate degradation; Fluorobenzoate degradation; Pyruvate metabolism; Aminobenzoate degradation
